One subsystem of EMBL GEMs Mycobacterium mucogenicum CSUR P2099, a genome-scale metabolic model of Mycobacterium mucogenicum CSUR P2099: 37 reactions and 27 genes.
The model file names no subsystems; reactions are grouped by the subsystem or pathway that their identifiers have in BiGG, VMH, KEGG or MetaCyc, so a group may be only a fragment of its pathway.

- 4-Aminobutanoate [extracellular space] + H+ [extracellular space] <=> 4-Aminobutanoate [cytosol] + H+ [cytosol]. 4 aminobutyrate reversible transport in via proton symport, encoded by BN2644_RS15675 [WP_053854983_1].
- Acetoacetate [extracellular space] + H+ [extracellular space] <=> Acetoacetate [cytosol] + H+ [cytosol]. Acetoacetate transport via proton symport, encoded by BN2644_RS23015 [WP_053856619_1].
- Acetaldehyde [extracellular space] <=> Acetaldehyde [cytosol]. Acetaldehyde reversible transport, spontaneous (no gene).
- 2-Oxoglutarate [extracellular space] + H+ [extracellular space] <=> 2-Oxoglutarate [cytosol] + H+ [cytosol]. 2 oxoglutarate reversible transport via symport, encoded by BN2644_RS26395 [WP_053856023_1].
- L-Arginine [extracellular space] + H+ [extracellular space] => L-Arginine [cytosol] + H+ [cytosol]. L arganine reversible transport via proton symport, encoded by BN2644_RS29355 [WP_020100285_1].
- L-Arginine [extracellular space] <=> L-Arginine [cytosol]. ARGtiDF, encoded by WP_053856352.1.
- L-Aspartate [extracellular space] + 2 H+ [extracellular space] => L-Aspartate [cytosol] + 2 H+ [cytosol]. Aspartate transport via proton symport (2 H), encoded by dctA [WP_053856636_1].
- Butyrate (n-C4:0) [extracellular space] + H+ [extracellular space] <=> Butyrate (n-C4:0) [cytosol] + H+ [cytosol]. Butyrate transport via proton symport, reversible, encoded by BN2644_RS23015 [WP_053856619_1].
- Benzoate [extracellular space] <=> Benzoate [cytosol]. Benzoate transport (diffusion), spontaneous (no gene).
- Choline [extracellular space] + H+ [extracellular space] <=> Choline [cytosol] + H+ [cytosol]. Choline transport via proton symport, encoded by WP_053853553.1.
- CO2 [extracellular space] <=> CO2 [cytosol]. CO2 transporter via diffusion, spontaneous (no gene).
- Cytidine [extracellular space] + Sodium [extracellular space] => Cytidine [cytosol] + Sodium [cytosol]. Cytidine transport in via sodium symport, no gene assigned.
- Deoxyadenosine [extracellular space] + H+ [extracellular space] => Deoxyadenosine [cytosol] + H+ [cytosol]. Deoxyadenosine transport in via proton symport, encoded by BN2644_RS01415 [WP_053853597_1].
- Fumarate [extracellular space] + 2 H+ [extracellular space] => Fumarate [cytosol] + 2 H+ [cytosol]. Fumarate transport via proton symport (2 H), encoded by dctA [WP_053856636_1].
- D-Glucose [extracellular space] + H+ [extracellular space] => D-Glucose [cytosol] + H+ [cytosol]. D-glucose transport in via proton symport, encoded by WP_099048694.1.
- Glycine [extracellular space] + H+ [extracellular space] <=> Glycine [cytosol] + H+ [cytosol]. Glycine reversible transport via proton symport, encoded by BN2644_RS21305 [WP_020101361_1].
- Guanosine [extracellular space] + H+ [extracellular space] => Guanosine [cytosol] + H+ [cytosol]. Guanosine transport in via proton symport, encoded by BN2644_RS01415 [WP_053853597_1].
- Guanine [extracellular space] + H+ [extracellular space] => Guanine [cytosol] + H+ [cytosol]. Guanine reversible transport via proton symport, encoded by BN2644_RS06010 [WP_029121042_1].
- H2O [extracellular space] <=> H2O [cytosol]. H2O transport via diffusion, encoded by aqpZ [WP_053855032_1] (can also be spontaneous).
- Hydrogen sulfide [extracellular space] <=> Hydrogen sulfide [cytosol]. H2St, spontaneous (no gene).
- H+ [extracellular space] + Hypoxanthine [extracellular space] => H+ [cytosol] + Hypoxanthine [cytosol]. Hypoxanthine reversible transport via proton symport, encoded by BN2644_RS06010 [WP_029121042_1].
- H+ [extracellular space] + Potassium [extracellular space] => H+ [cytosol] + Potassium [cytosol]. Potassium reversible transport  via proton symport, encoded by BN2644_RS24385 [WP_029105580_1] or BN2644_RS08950 [WP_053854271_1].
- L-Lysine [extracellular space] <=> L-Lysine [cytosol]. LYStiDF, encoded by WP_053856352.1.
- 2 H+ [extracellular space] + L-Malate [extracellular space] => 2 H+ [cytosol] + L-Malate [cytosol]. Malate transport via proton symport (2 H), encoded by dctA [WP_053856636_1].
- Sodium [cytosol] + H+ [extracellular space] => H+ [cytosol] + Sodium [extracellular space]. Sodium proton antiporter  HNA is 11, encoded by mnhG [WP_020101101_1] or BN2644_RS20020 [WP_020101104_1] or BN2644_RS20025 [WP_020101105_1] or BN2644_RS17775 [WP_029119007_1] or BN2644_RS19595 [WP_053855410_1] or BN2644_RS20030 [WP_053855456_1] or BN2644_RS22355 [WP_053855643_1].
- Ammonium [extracellular space] <=> Ammonium [cytosol]. Ammonia reversible transport, encoded by WP_090562305.1 (can also be spontaneous).
- Nitric oxide [extracellular space] <=> Nitric oxide [cytosol]. NO transport (diffusion), no gene assigned.
- O2 [extracellular space] <=> O2 [cytosol]. O2 transport  diffusion, spontaneous (no gene).
- Ornithine [extracellular space] <=> Ornithine [cytosol]. Ornithine transport via diffusion, encoded by WP_053856352.1.
- H+ [extracellular space] + (R)-Pantothenate [extracellular space] <=> H+ [cytosol] + (R)-Pantothenate [cytosol]. Pantothenate reversible transport via proton symport, encoded by BN2644_RS20580 [WP_029120484_1].
- H+ [extracellular space] + L-Proline [extracellular space] <=> H+ [cytosol] + L-Proline [cytosol]. L proline reversible transport via proton symport, encoded by BN2644_RS21305 [WP_020101361_1] or WP_099048559.1.
- Pyridoxine [extracellular space] <=> Pyridoxine [cytosol]. Pyridoxine transport via diffusion, no gene assigned.
- 2 Sodium [extracellular space] + Sulfate [extracellular space] => 2 Sodium [cytosol] + Sulfate [cytosol]. SO4t4 2, encoded by WP_082371089.1.
- Spermidine [cytosol] + H+ [extracellular space] => H+ [cytosol] + Spermidine [extracellular space]. Spermidine transport out via proton antiport, encoded by BN2644_RS25625 [WP_053855962_1].
- 2 H+ [extracellular space] + Succinate [extracellular space] => 2 H+ [cytosol] + Succinate [cytosol]. Succinate transport via proton symport (2 H), encoded by dctA [WP_053856636_1].
- H+ [extracellular space] + Succinate [extracellular space] <=> H+ [cytosol] + Succinate [cytosol]. Succinate transport via proton symport, encoded by BN2644_RS09885 [WP_020099161_1] or dctA [WP_053856636_1].
- H+ [extracellular space] + Xanthosine [extracellular space] <=> H+ [cytosol] + Xanthosine [cytosol]. Xanthosine transport in via proton symport, encoded by BN2644_RS01415 [WP_053853597_1].

Genes: BN2644_RS15675, BN2644_RS23015, BN2644_RS26395, BN2644_RS29355, WP_053856352.1, dctA, WP_053853553.1, BN2644_RS01415, WP_099048694.1, BN2644_RS21305, BN2644_RS06010, aqpZ, BN2644_RS24385, BN2644_RS08950, mnhG, BN2644_RS20020, BN2644_RS20025, BN2644_RS17775, BN2644_RS19595, BN2644_RS20030, BN2644_RS22355, WP_090562305.1, BN2644_RS20580, WP_099048559.1, WP_082371089.1, BN2644_RS25625, BN2644_RS09885

Subsystem: Transport, extracellular